UMP biosynthesis via de novo pathway in Ilyobacter polytropus DSM 2926

Class: Pyrimidine metabolism. Proteins placed by automatic annotation (unreviewed entries).

Sub-pathway: (S)-dihydroorotate from bicarbonate
Step 1 of 3: carbamoyl-phosphate synthase (glutamine-hydrolyzing) (EC 6.3.5.5); glutaminase (EC 3.5.1.2). Genes: carA (Ilyop_2591, E3HC22), carA (Ilyop_2207, E3HCJ4)
  hydrogencarbonate + L-glutamine + 2 ATP + H2O = carbamoyl phosphate + L-glutamate + 2 ADP + phosphate + 2 H(+) [RHEA:18633]
  L-glutamine + H2O = L-glutamate + NH4(+) [RHEA:15889]
Step 1 of 3: carbamoyl-phosphate synthase (glutamine-hydrolyzing) (EC 6.3.5.5); carbamoyl-phosphate synthase (ammonia) (EC 6.3.4.16). Genes: carB (Ilyop_2590, E3HC21), carB (Ilyop_2208, E3HCJ5)
  hydrogencarbonate + L-glutamine + 2 ATP + H2O = carbamoyl phosphate + L-glutamate + 2 ADP + phosphate + 2 H(+) [RHEA:18633]
  hydrogencarbonate + NH4(+) + 2 ATP = carbamoyl phosphate + 2 ADP + phosphate + 2 H(+) [RHEA:18029]
Step 2 of 3: aspartate carbamoyltransferase (EC 2.1.3.2). Genes: pyrB (Ilyop_2491, E3HDR4)
  carbamoyl phosphate + L-aspartate = N-carbamoyl-L-aspartate + phosphate + H(+) [RHEA:20013]

Sub-pathway: UMP from orotate
Step 1 of 2: orotate phosphoribosyltransferase (EC 2.4.2.10). Genes: pyrE (Ilyop_2485, E3HDQ8)
  orotidine 5'-phosphate + diphosphate = orotate + 5-phospho-alpha-D-ribose 1-diphosphate [RHEA:10380]
Step 2 of 2: orotidine-5'-phosphate decarboxylase (EC 4.1.1.23). Genes: pyrF (Ilyop_2487, E3HDR0)
  orotidine 5'-phosphate + H(+) = UMP + CO2 [RHEA:11596]

Not placed at a step:
Member. Genes: pyrD (Ilyop_2488, E3HDR1)
  (S)-dihydroorotate + A = orotate + AH2 [RHEA:18073]
